Thraustotheca clavata ATCC 34112

Carbohydrate-active enzymes of this genome, by CAZy family (locus or protein name [GenBank protein]).
Taxonomy ID: 74557
Lineage: cellular organisms; Eukaryota; Sar; Stramenopiles; Oomycota; Saprolegniomycetes; Saprolegniales; Achlyaceae; Thraustotheca
Glycoside Hydrolases (GH) in 66 proteins; GlycosylTransferases (GT) in 4 proteins; Polysaccharide Lyases (PL) in 2 proteins; Auxiliary Activitys (AA) in 6 proteins; Carbohydrate-Binding Modules (CBM) in 25 proteins

GH2
  secreted protein [AIG55460.1]
GH3
  secreted protein [AIG55676.1]
  secreted protein [AIG55594.1]
  secreted protein (fragment) [AIG55725.1]
GH3+CBM13
  secreted protein [AIG55751.1]
GH5
  secreted protein [AIG55478.1]
  secreted protein [AIG55497.1]
  secreted protein [AIG55747.1]
  secreted protein (fragment) [AIG55732.1]
GH6
  secreted protein [AIG55492.1]
  secreted protein [AIG55493.1]
  secreted protein [AIG55582.1]
GH6+CBM1
  secreted protein [AIG55776.1]
GH11
  secreted protein [AIG55775.1]
GH11+GH62
  secreted protein (fragment) [AIG55731.1]
GH13
  secreted protein [AIG55673.1]
GH13+GH13
  secreted protein [AIG55646.1]
GH14
  secreted protein, partial (fragment) [AIG55726.1]
  secreted protein [AIG55584.1]
GH16
  secreted protein [AIG55753.1]
  secreted protein (fragment) [AIG55514.1]
  secreted protein [AIG55703.1]
  secreted protein [AIG55754.1]
GH17
  secreted protein [AIG55390.1]
  secreted protein [AIG55417.1]
  secreted protein [AIG55499.1]
  secreted protein [AIG55638.1]
  secreted protein [AIG55652.1]
  secreted protein [AIG55724.1]
  secreted protein [AIG55438.1]
  secreted protein [AIG55672.1]
  secreted protein (fragment) [AIG55760.1]
GH17+CBM13
  secreted protein [AIG55423.1]
  secreted protein [AIG55518.1]
  secreted protein [AIG55519.1]
  secreted protein [AIG55614.1]
  secreted protein [AIG55619.1]
GH17+CBM13+CBM13
  secreted protein [AIG55545.1]
  secreted protein [AIG55595.1]
GH17+GH17
  secreted protein (fragment) [AIG55733.1]
GH18
  secreted protein [AIG55712.1]
  secreted protein [AIG55573.1]
  secreted protein [AIG55585.1]
  secreted protein [AIG55659.1]
  secreted protein (fragment) [AIG55779.1]
GH20
  secreted protein [AIG55611.1]
  secreted protein [AIG55750.1]
GH28
  secreted protein [AIG55637.1]
GH31
  secreted protein [AIG55715.1]
  secreted protein [AIG55586.1]
GH43
  secreted protein [AIG55693.1]
GH47
  secreted protein [AIG55397.1]
GH63
  secreted protein [AIG55648.1]
GH72
  secreted protein [AIG55454.1]
  secreted protein [AIG55538.1]
  secreted protein [AIG55539.1]
  ORF [AIG55468.1]
GH72+GT31
  secreted protein [AIG55654.1]
GH81
  secreted protein [AIG55599.1]
GH89
  secreted protein [AIG55486.1]
  secreted protein [AIG55749.1]
GHnc
  secreted protein [AIG55746.1]
GT4
  ORF (fragment) [AIG55764.1]
GT24
  ORF [AIG55512.1]
GT31
  ORF [AIG55580.1]
PL1
  secreted protein [AIG55603.1]
  secreted protein (fragment) [AIG55680.1]
AA1
  secreted protein [AIG55536.1]
AA3
  secreted protein [AIG55589.1]
AA17
  secreted protein (fragment) [AIG55448.1]
  secreted protein [AIG55447.1]
  secreted protein [AIG55491.1]
  secreted protein [AIG55708.1]
CBM1
  secreted protein [AIG55641.1]
  secreted protein [AIG55684.1]
  secreted protein [AIG55713.1]
CBM1+CBM1
  secreted protein [AIG55660.1]
  secreted protein [AIG55667.1]
  secreted protein [AIG55482.1]
  secreted protein [AIG55661.1]
CBM1+CBM1+CBM1+CBM1
  secreted protein [AIG55578.1]
CBM1+CBM1+CBM1+CBM1+CBM1
  secreted protein [AIG55730.1]
CBM1+CBM1+CBM1+CBM1+CBM1+CBM1
  secreted protein [AIG55475.1]
CBM1+GH19
  secreted protein [AIG55513.1]
CBM13+CBM13
  secreted protein [AIG55485.1]
  secreted protein [AIG55540.1]
  secreted protein [AIG55598.1]
CBM18+CBM18+GH19
  secreted protein [AIG55559.1]
  secreted protein [AIG55723.1]